Regulon: Aqcoe6G244200 targets (part 3 of 4)
Species: Aquilegia coerulea
Database: PlantRegMap
Method: promoter scan with the factor's binding motif, no further support

Genes with the motif in their promoter, continued:
Aqcoe4G026400, Aqcoe4G026800, Aqcoe4G028600, Aqcoe4G029200, Aqcoe4G029300, Aqcoe4G029700, Aqcoe4G029800, Aqcoe4G031300, Aqcoe4G031600, Aqcoe4G031700, Aqcoe4G032200, Aqcoe4G034100, Aqcoe4G035600, Aqcoe4G035700, Aqcoe4G035800, Aqcoe4G036000, Aqcoe4G036100, Aqcoe4G036400, Aqcoe4G036800, Aqcoe4G037300, Aqcoe4G037400, Aqcoe4G039100, Aqcoe4G039200, Aqcoe4G040900, Aqcoe4G041100,
Aqcoe4G041500, Aqcoe4G042200, Aqcoe4G042700, Aqcoe4G043100, Aqcoe4G043200, Aqcoe4G044200, Aqcoe4G045700, Aqcoe4G045800, Aqcoe4G045900, Aqcoe4G046200, Aqcoe4G046400, Aqcoe4G046500, Aqcoe4G046700, Aqcoe4G048000, Aqcoe4G048200, Aqcoe4G048400, Aqcoe4G048500, Aqcoe4G049700, Aqcoe4G050200, Aqcoe4G050500, Aqcoe4G050800, Aqcoe4G050900, Aqcoe4G052100, Aqcoe4G054600, Aqcoe4G056900,
Aqcoe4G057800, Aqcoe4G058600, Aqcoe4G058700, Aqcoe4G059800, Aqcoe4G061100, Aqcoe4G061200, Aqcoe4G061800, Aqcoe4G062300, Aqcoe4G063100, Aqcoe4G065300, Aqcoe4G065500, Aqcoe4G065700, Aqcoe4G067200, Aqcoe4G067600, Aqcoe4G068100, Aqcoe4G068300, Aqcoe4G068400, Aqcoe4G068700, Aqcoe4G069000, Aqcoe4G069500, Aqcoe4G069700, Aqcoe4G071200, Aqcoe4G071400, Aqcoe4G071500, Aqcoe4G072400,
Aqcoe4G072500, Aqcoe4G073600, Aqcoe4G076700, Aqcoe4G076800, Aqcoe4G078600, Aqcoe4G078800, Aqcoe4G079300, Aqcoe4G080200, Aqcoe4G080500, Aqcoe4G080600, Aqcoe4G080700, Aqcoe4G081000, Aqcoe4G081700, Aqcoe4G082900, Aqcoe4G083600, Aqcoe4G083800, Aqcoe4G083900, Aqcoe4G085200, Aqcoe4G085300, Aqcoe4G086300, Aqcoe4G091400, Aqcoe4G091500, Aqcoe4G091900, Aqcoe4G092100, Aqcoe4G092700,
Aqcoe4G092800, Aqcoe4G092900, Aqcoe4G093200, Aqcoe4G093400, Aqcoe4G095400, Aqcoe4G095800, Aqcoe4G095900, Aqcoe4G096500, Aqcoe4G098700, Aqcoe4G099800, Aqcoe4G101400, Aqcoe4G102100, Aqcoe4G102800, Aqcoe4G103100, Aqcoe4G103200, Aqcoe4G103600, Aqcoe4G103900, Aqcoe4G105000, Aqcoe4G105700, Aqcoe4G105900, Aqcoe4G106500, Aqcoe4G107400, Aqcoe4G108200, Aqcoe4G109100, Aqcoe4G109500,
Aqcoe4G110300, Aqcoe4G110700, Aqcoe4G111300, Aqcoe4G111500, Aqcoe4G112100, Aqcoe4G112200, Aqcoe4G112300, Aqcoe4G112400, Aqcoe4G112500, Aqcoe4G112600, Aqcoe4G112800, Aqcoe4G112900, Aqcoe4G113000, Aqcoe4G113300, Aqcoe4G113500, Aqcoe4G113900, Aqcoe4G114900, Aqcoe4G115300, Aqcoe4G115600, Aqcoe4G117100, Aqcoe4G117600, Aqcoe4G118500, Aqcoe4G120900, Aqcoe4G121600, Aqcoe4G123100,
Aqcoe4G123900, Aqcoe4G124100, Aqcoe4G124500, Aqcoe4G126100, Aqcoe4G127000, Aqcoe4G127100, Aqcoe4G128600, Aqcoe4G129900, Aqcoe4G130100, Aqcoe4G130500, Aqcoe4G130800, Aqcoe4G130900, Aqcoe4G131200, Aqcoe4G131400, Aqcoe4G132000, Aqcoe4G132600, Aqcoe4G133400, Aqcoe4G133500, Aqcoe4G133900, Aqcoe4G134500, Aqcoe4G136900, Aqcoe4G137000, Aqcoe4G138000, Aqcoe4G139200, Aqcoe4G139400,
Aqcoe4G139900, Aqcoe4G140600, Aqcoe4G142000, Aqcoe4G142100, Aqcoe4G143500, Aqcoe4G143900, Aqcoe4G144000, Aqcoe4G144300, Aqcoe4G144900, Aqcoe4G145100, Aqcoe4G145800, Aqcoe4G146800, Aqcoe4G146900, Aqcoe4G147300, Aqcoe4G148000, Aqcoe4G148500, Aqcoe4G148700, Aqcoe4G149600, Aqcoe4G149700, Aqcoe4G150000, Aqcoe4G150700, Aqcoe4G151800, Aqcoe4G152300, Aqcoe4G152500, Aqcoe4G153800,
Aqcoe4G153900, Aqcoe4G154000, Aqcoe4G154100, Aqcoe4G154400, Aqcoe4G154700, Aqcoe4G155900, Aqcoe4G156300, Aqcoe4G156600, Aqcoe4G156800, Aqcoe4G157400, Aqcoe4G157800, Aqcoe4G160000, Aqcoe4G160100, Aqcoe4G160500, Aqcoe4G160600, Aqcoe4G160800, Aqcoe4G161100, Aqcoe4G162000, Aqcoe4G162200, Aqcoe4G162300, Aqcoe4G162700, Aqcoe4G163200, Aqcoe4G163700, Aqcoe4G163900, Aqcoe4G165100,
Aqcoe4G165200, Aqcoe4G165300, Aqcoe4G165600, Aqcoe4G165900, Aqcoe4G166300, Aqcoe4G166400, Aqcoe4G167000, Aqcoe4G167700, Aqcoe4G168100, Aqcoe4G169200, Aqcoe4G169500, Aqcoe4G169900, Aqcoe4G170500, Aqcoe4G171000, Aqcoe4G171500, Aqcoe4G172600, Aqcoe4G174000, Aqcoe4G174100, Aqcoe4G175000, Aqcoe4G175100, Aqcoe4G175300, Aqcoe4G175600, Aqcoe4G175700, Aqcoe4G176500, Aqcoe4G179000,
Aqcoe4G181000, Aqcoe4G182300, Aqcoe4G182700, Aqcoe4G182800, Aqcoe4G183700, Aqcoe4G183800, Aqcoe4G183900, Aqcoe4G184000, Aqcoe4G185300, Aqcoe4G185600, Aqcoe4G188200, Aqcoe4G188600, Aqcoe4G188800, Aqcoe4G189000, Aqcoe4G189700, Aqcoe4G190400, Aqcoe4G190800, Aqcoe4G191100, Aqcoe4G191500, Aqcoe4G192000, Aqcoe4G192200, Aqcoe4G193100, Aqcoe4G193200, Aqcoe4G193500, Aqcoe4G193900,
Aqcoe4G194100, Aqcoe4G194200, Aqcoe4G195000, Aqcoe4G195600, Aqcoe4G195900, Aqcoe4G197000, Aqcoe4G197300, Aqcoe4G197500, Aqcoe4G197900, Aqcoe4G198500, Aqcoe4G198800, Aqcoe4G201300, Aqcoe4G201700, Aqcoe4G202100, Aqcoe4G205100, Aqcoe4G205300, Aqcoe4G205400, Aqcoe4G205900, Aqcoe4G206300, Aqcoe4G206900, Aqcoe4G207000, Aqcoe4G207200, Aqcoe4G208400, Aqcoe4G208900, Aqcoe4G210600,
Aqcoe4G210700, Aqcoe4G211100, Aqcoe4G211400, Aqcoe4G211900, Aqcoe4G212500, Aqcoe4G212800, Aqcoe4G212900, Aqcoe4G213600, Aqcoe4G215100, Aqcoe4G215500, Aqcoe4G216200, Aqcoe4G216700, Aqcoe4G217600, Aqcoe4G217700, Aqcoe4G218000, Aqcoe4G219400, Aqcoe4G220000, Aqcoe4G220300, Aqcoe4G221600, Aqcoe4G222500, Aqcoe4G223300, Aqcoe4G223500, Aqcoe4G224100, Aqcoe4G224700, Aqcoe4G224800,
Aqcoe4G224900, Aqcoe4G225100, Aqcoe4G225900, Aqcoe4G226800, Aqcoe4G227800, Aqcoe4G228000, Aqcoe4G228100, Aqcoe4G228600, Aqcoe4G228800, Aqcoe4G229200, Aqcoe4G229400, Aqcoe4G229700, Aqcoe4G231200, Aqcoe4G232700, Aqcoe4G233600, Aqcoe4G233800, Aqcoe4G234400, Aqcoe4G234800, Aqcoe4G235000, Aqcoe4G235200, Aqcoe4G236500, Aqcoe4G237500, Aqcoe4G238200, Aqcoe4G241500, Aqcoe4G242800,
Aqcoe4G242900, Aqcoe4G243300, Aqcoe4G243800, Aqcoe4G243900, Aqcoe4G244000, Aqcoe4G244100, Aqcoe4G244900, Aqcoe4G245200, Aqcoe4G245500, Aqcoe4G247800, Aqcoe4G248200, Aqcoe4G248800, Aqcoe4G250900, Aqcoe4G251800, Aqcoe4G252000, Aqcoe4G252200, Aqcoe4G252600, Aqcoe4G252800, Aqcoe4G253100, Aqcoe4G253300, Aqcoe4G253800, Aqcoe4G255900, Aqcoe4G257100, Aqcoe4G257600, Aqcoe4G257900,
Aqcoe4G258000, Aqcoe4G258600, Aqcoe4G258800, Aqcoe4G259000, Aqcoe4G259400, Aqcoe4G259600, Aqcoe4G259800, Aqcoe4G260000, Aqcoe4G261900, Aqcoe4G262700, Aqcoe4G263200, Aqcoe4G263300, Aqcoe4G264400, Aqcoe4G264900, Aqcoe4G265700, Aqcoe4G265800, Aqcoe4G266200, Aqcoe4G266400, Aqcoe4G267600, Aqcoe4G269800, Aqcoe4G270600, Aqcoe4G270900, Aqcoe4G271100, Aqcoe4G274100, Aqcoe4G274300,
Aqcoe4G276200, Aqcoe4G276800, Aqcoe4G276900, Aqcoe4G279200, Aqcoe4G279300, Aqcoe4G279800, Aqcoe4G281100, Aqcoe4G281200, Aqcoe4G281400, Aqcoe4G281500, Aqcoe4G284000, Aqcoe4G284100, Aqcoe4G284200, Aqcoe4G284400, Aqcoe4G285400, Aqcoe4G286500, Aqcoe4G286800, Aqcoe4G288100, Aqcoe4G288300, Aqcoe4G288800, Aqcoe4G288900, Aqcoe4G289100, Aqcoe4G289200, Aqcoe4G290000, Aqcoe4G290400,
Aqcoe4G290500, Aqcoe4G291500, Aqcoe4G292000, Aqcoe4G292900, Aqcoe4G293000, Aqcoe4G293300, Aqcoe4G293600, Aqcoe4G294000, Aqcoe4G295800, Aqcoe4G296200, Aqcoe4G296800, Aqcoe4G297200, Aqcoe4G297900, Aqcoe4G298000, Aqcoe4G298400, Aqcoe4G299900, Aqcoe4G301400, Aqcoe4G302100, Aqcoe4G302300, Aqcoe4G302500, Aqcoe4G302700, Aqcoe4G303800, Aqcoe4G304000, Aqcoe4G304400, Aqcoe4G304500,
Aqcoe4G304700, Aqcoe4G304900, Aqcoe4G305400, Aqcoe4G308400, Aqcoe4G309300, Aqcoe4G309400, Aqcoe4G309500, Aqcoe4G309800, Aqcoe4G310600, Aqcoe4G310800, Aqcoe4G310900, Aqcoe4G311000, Aqcoe4G311800, Aqcoe4G312200, Aqcoe4G312300, Aqcoe4G312900, Aqcoe4G313300, Aqcoe4G313400, Aqcoe4G313800, Aqcoe4G313900, Aqcoe5G000200, Aqcoe5G000300, Aqcoe5G000500, Aqcoe5G000700, Aqcoe5G000900,
Aqcoe5G001200, Aqcoe5G001500, Aqcoe5G001600, Aqcoe5G001700, Aqcoe5G001800, Aqcoe5G002000, Aqcoe5G002100, Aqcoe5G002300, Aqcoe5G002700, Aqcoe5G003600, Aqcoe5G003700, Aqcoe5G003800, Aqcoe5G003900, Aqcoe5G004000, Aqcoe5G004300, Aqcoe5G004600, Aqcoe5G005000, Aqcoe5G005100, Aqcoe5G005300, Aqcoe5G005400, Aqcoe5G005500, Aqcoe5G006200, Aqcoe5G006400, Aqcoe5G006800, Aqcoe5G008100,
Aqcoe5G009100, Aqcoe5G009300, Aqcoe5G009400, Aqcoe5G009900, Aqcoe5G010000, Aqcoe5G010700, Aqcoe5G010800, Aqcoe5G011100, Aqcoe5G012000, Aqcoe5G012100, Aqcoe5G012200, Aqcoe5G013600, Aqcoe5G013700, Aqcoe5G013900, Aqcoe5G014100, Aqcoe5G014200, Aqcoe5G014400, Aqcoe5G014700, Aqcoe5G015200, Aqcoe5G015400, Aqcoe5G015700, Aqcoe5G016500, Aqcoe5G017300, Aqcoe5G017400, Aqcoe5G017800,
Aqcoe5G017900, Aqcoe5G018300, Aqcoe5G018600, Aqcoe5G019000, Aqcoe5G019200, Aqcoe5G019300, Aqcoe5G019400, Aqcoe5G019700, Aqcoe5G020100, Aqcoe5G020200, Aqcoe5G020400, Aqcoe5G020500, Aqcoe5G021000, Aqcoe5G021200, Aqcoe5G021300, Aqcoe5G021600, Aqcoe5G023500, Aqcoe5G023700, Aqcoe5G023800, Aqcoe5G024400, Aqcoe5G025100, Aqcoe5G025200, Aqcoe5G026100, Aqcoe5G026300, Aqcoe5G026900,
Aqcoe5G027100, Aqcoe5G027200, Aqcoe5G027400, Aqcoe5G027500, Aqcoe5G027900, Aqcoe5G028300, Aqcoe5G028400, Aqcoe5G028500, Aqcoe5G028800, Aqcoe5G029600, Aqcoe5G030000, Aqcoe5G030300, Aqcoe5G030500, Aqcoe5G030600, Aqcoe5G031400, Aqcoe5G031500, Aqcoe5G031900, Aqcoe5G032000, Aqcoe5G033400, Aqcoe5G033500, Aqcoe5G033900, Aqcoe5G034000, Aqcoe5G034900, Aqcoe5G035600, Aqcoe5G036400,
Aqcoe5G036800, Aqcoe5G037200, Aqcoe5G037700, Aqcoe5G037900, Aqcoe5G038200, Aqcoe5G038900, Aqcoe5G039300, Aqcoe5G039400, Aqcoe5G039900, Aqcoe5G040100, Aqcoe5G040600, Aqcoe5G041500, Aqcoe5G041600, Aqcoe5G041800, Aqcoe5G042100, Aqcoe5G042200, Aqcoe5G042400, Aqcoe5G042500, Aqcoe5G043100, Aqcoe5G043300, Aqcoe5G043400, Aqcoe5G043500, Aqcoe5G043600, Aqcoe5G043700, Aqcoe5G043900,
Aqcoe5G044100, Aqcoe5G044200, Aqcoe5G044700, Aqcoe5G044800, Aqcoe5G045000, Aqcoe5G045200, Aqcoe5G045400, Aqcoe5G045600, Aqcoe5G046400, Aqcoe5G046500, Aqcoe5G047200, Aqcoe5G047400, Aqcoe5G047600, Aqcoe5G047700, Aqcoe5G047800, Aqcoe5G048000, Aqcoe5G048100, Aqcoe5G049100, Aqcoe5G049200, Aqcoe5G049600, Aqcoe5G050100, Aqcoe5G050400, Aqcoe5G050600, Aqcoe5G050700, Aqcoe5G050900,
Aqcoe5G051500, Aqcoe5G051600, Aqcoe5G051700, Aqcoe5G052200, Aqcoe5G052600, Aqcoe5G052700, Aqcoe5G052900, Aqcoe5G053200, Aqcoe5G053600, Aqcoe5G053800, Aqcoe5G053900, Aqcoe5G054900, Aqcoe5G055300, Aqcoe5G055700, Aqcoe5G055800, Aqcoe5G056300, Aqcoe5G056400, Aqcoe5G056500, Aqcoe5G057400, Aqcoe5G057800, Aqcoe5G057900, Aqcoe5G058100, Aqcoe5G058800, Aqcoe5G058900, Aqcoe5G059500,
Aqcoe5G060000, Aqcoe5G060200, Aqcoe5G060300, Aqcoe5G061100, Aqcoe5G061700, Aqcoe5G062000, Aqcoe5G062200, Aqcoe5G062500, Aqcoe5G062600, Aqcoe5G062700, Aqcoe5G062800, Aqcoe5G062900, Aqcoe5G063200, Aqcoe5G063600, Aqcoe5G063700, Aqcoe5G064100, Aqcoe5G064200, Aqcoe5G064700, Aqcoe5G066300, Aqcoe5G066400, Aqcoe5G066700, Aqcoe5G067900, Aqcoe5G068600, Aqcoe5G068700, Aqcoe5G068900,
Aqcoe5G069100, Aqcoe5G069700, Aqcoe5G070400, Aqcoe5G070900, Aqcoe5G071000, Aqcoe5G071800, Aqcoe5G071900, Aqcoe5G072400, Aqcoe5G072900, Aqcoe5G073600, Aqcoe5G074300, Aqcoe5G074700, Aqcoe5G074800, Aqcoe5G076300, Aqcoe5G076600, Aqcoe5G076700, Aqcoe5G076800, Aqcoe5G076900, Aqcoe5G077100, Aqcoe5G077200, Aqcoe5G077300, Aqcoe5G078400, Aqcoe5G079800, Aqcoe5G081700, Aqcoe5G081900,
Aqcoe5G082000, Aqcoe5G082200, Aqcoe5G082600, Aqcoe5G082700, Aqcoe5G082800, Aqcoe5G082900, Aqcoe5G083500, Aqcoe5G083600, Aqcoe5G083800, Aqcoe5G083900, Aqcoe5G084600, Aqcoe5G084900, Aqcoe5G085700, Aqcoe5G085900, Aqcoe5G086200, Aqcoe5G086700, Aqcoe5G087300, Aqcoe5G087500, Aqcoe5G087600, Aqcoe5G087700, Aqcoe5G088000, Aqcoe5G088400, Aqcoe5G088500, Aqcoe5G089100, Aqcoe5G089400,
Aqcoe5G090500, Aqcoe5G090900, Aqcoe5G091000, Aqcoe5G091200, Aqcoe5G091500, Aqcoe5G091600, Aqcoe5G091700, Aqcoe5G092300, Aqcoe5G093700, Aqcoe5G094000, Aqcoe5G094100, Aqcoe5G094300, Aqcoe5G094400, Aqcoe5G095600, Aqcoe5G096000, Aqcoe5G097100, Aqcoe5G097300, Aqcoe5G097900, Aqcoe5G098200, Aqcoe5G098600, Aqcoe5G098800, Aqcoe5G099000, Aqcoe5G099200, Aqcoe5G099600, Aqcoe5G100500,
Aqcoe5G101100, Aqcoe5G101300, Aqcoe5G101600, Aqcoe5G101800, Aqcoe5G101900, Aqcoe5G102000, Aqcoe5G102800, Aqcoe5G102900, Aqcoe5G103000, Aqcoe5G103200, Aqcoe5G103300, Aqcoe5G103700, Aqcoe5G103800, Aqcoe5G104000, Aqcoe5G104300, Aqcoe5G104800, Aqcoe5G105400, Aqcoe5G105600, Aqcoe5G105800, Aqcoe5G106400, Aqcoe5G106900, Aqcoe5G107200, Aqcoe5G107300, Aqcoe5G107400, Aqcoe5G107600,
Aqcoe5G107900, Aqcoe5G108300, Aqcoe5G108500, Aqcoe5G109100, Aqcoe5G109600, Aqcoe5G109900, Aqcoe5G110100, Aqcoe5G110300, Aqcoe5G110800, Aqcoe5G111500, Aqcoe5G111600, Aqcoe5G111900, Aqcoe5G112300, Aqcoe5G112700, Aqcoe5G112900, Aqcoe5G113500, Aqcoe5G113600, Aqcoe5G114000, Aqcoe5G114100, Aqcoe5G115900, Aqcoe5G116100, Aqcoe5G116400, Aqcoe5G116700, Aqcoe5G116800, Aqcoe5G117300,
Aqcoe5G117600, Aqcoe5G117800, Aqcoe5G118300, Aqcoe5G118600, Aqcoe5G118700, Aqcoe5G118800, Aqcoe5G119100, Aqcoe5G119700, Aqcoe5G119900, Aqcoe5G120700, Aqcoe5G121300, Aqcoe5G122100, Aqcoe5G122400, Aqcoe5G123100, Aqcoe5G123300, Aqcoe5G123700, Aqcoe5G124600, Aqcoe5G124700, Aqcoe5G125100, Aqcoe5G125200, Aqcoe5G125400, Aqcoe5G125700, Aqcoe5G126300, Aqcoe5G126700, Aqcoe5G127300,
Aqcoe5G127700, Aqcoe5G127800, Aqcoe5G128100, Aqcoe5G128500, Aqcoe5G128600, Aqcoe5G129400, Aqcoe5G129600, Aqcoe5G129700, Aqcoe5G129900, Aqcoe5G130500, Aqcoe5G130600, Aqcoe5G131100, Aqcoe5G133200, Aqcoe5G133300, Aqcoe5G133500, Aqcoe5G133600, Aqcoe5G133800, Aqcoe5G134000, Aqcoe5G134700, Aqcoe5G135300, Aqcoe5G135500, Aqcoe5G135600, Aqcoe5G135900, Aqcoe5G136200, Aqcoe5G136300,
Aqcoe5G136900, Aqcoe5G137300, Aqcoe5G137400, Aqcoe5G138400, Aqcoe5G138800, Aqcoe5G139700, Aqcoe5G140000, Aqcoe5G141200, Aqcoe5G141600, Aqcoe5G141700, Aqcoe5G141800, Aqcoe5G142000, Aqcoe5G142100, Aqcoe5G142200, Aqcoe5G142800, Aqcoe5G143000, Aqcoe5G143300, Aqcoe5G143900, Aqcoe5G144200, Aqcoe5G144300, Aqcoe5G145100, Aqcoe5G145300, Aqcoe5G145700, Aqcoe5G145800, Aqcoe5G145900,
Aqcoe5G146400, Aqcoe5G146500, Aqcoe5G146700, Aqcoe5G147300, Aqcoe5G147800, Aqcoe5G147900, Aqcoe5G148200, Aqcoe5G148500, Aqcoe5G148800, Aqcoe5G149000, Aqcoe5G149200, Aqcoe5G149800, Aqcoe5G150100, Aqcoe5G151400, Aqcoe5G151800, Aqcoe5G152500, Aqcoe5G152600, Aqcoe5G152700, Aqcoe5G154300, Aqcoe5G154400, Aqcoe5G155000, Aqcoe5G155300, Aqcoe5G155500, Aqcoe5G155700, Aqcoe5G155900,
Aqcoe5G156100, Aqcoe5G156200, Aqcoe5G156300, Aqcoe5G157500, Aqcoe5G158100, Aqcoe5G158600, Aqcoe5G158700, Aqcoe5G158800, Aqcoe5G159000, Aqcoe5G159400, Aqcoe5G159700, Aqcoe5G160100, Aqcoe5G160200, Aqcoe5G160300, Aqcoe5G160500, Aqcoe5G161100, Aqcoe5G161200, Aqcoe5G161900, Aqcoe5G162200, Aqcoe5G162500, Aqcoe5G162800, Aqcoe5G162900, Aqcoe5G163200, Aqcoe5G163600, Aqcoe5G163900,
Aqcoe5G164000, Aqcoe5G164100, Aqcoe5G164400, Aqcoe5G164500, Aqcoe5G164600, Aqcoe5G164800, Aqcoe5G165400, Aqcoe5G165700, Aqcoe5G165900, Aqcoe5G166200, Aqcoe5G166500, Aqcoe5G166600, Aqcoe5G166700, Aqcoe5G167000, Aqcoe5G167200, Aqcoe5G167300, Aqcoe5G167400, Aqcoe5G167700, Aqcoe5G168100, Aqcoe5G169100, Aqcoe5G169200, Aqcoe5G169700, Aqcoe5G169900, Aqcoe5G170200, Aqcoe5G170800,
Aqcoe5G171600, Aqcoe5G171700, Aqcoe5G171900, Aqcoe5G172500, Aqcoe5G172900, Aqcoe5G173100, Aqcoe5G173200, Aqcoe5G173400, Aqcoe5G175000, Aqcoe5G175300, Aqcoe5G175700, Aqcoe5G175800, Aqcoe5G175900, Aqcoe5G176000, Aqcoe5G176200, Aqcoe5G177100, Aqcoe5G177200, Aqcoe5G177300, Aqcoe5G177900, Aqcoe5G178200, Aqcoe5G178400, Aqcoe5G179000, Aqcoe5G179100, Aqcoe5G179200, Aqcoe5G179300,
Aqcoe5G180000, Aqcoe5G180300, Aqcoe5G180400, Aqcoe5G180700, Aqcoe5G180800, Aqcoe5G180900, Aqcoe5G181100, Aqcoe5G181200, Aqcoe5G181300, Aqcoe5G181800, Aqcoe5G182600, Aqcoe5G183000, Aqcoe5G183100, Aqcoe5G183500, Aqcoe5G183600, Aqcoe5G183800, Aqcoe5G184600, Aqcoe5G184700, Aqcoe5G185800, Aqcoe5G185900, Aqcoe5G186100, Aqcoe5G186500, Aqcoe5G187800, Aqcoe5G187900, Aqcoe5G188400,
Aqcoe5G188500, Aqcoe5G188900, Aqcoe5G189700, Aqcoe5G190300, Aqcoe5G191200, Aqcoe5G192000, Aqcoe5G193200, Aqcoe5G194000, Aqcoe5G194100, Aqcoe5G194200, Aqcoe5G194300, Aqcoe5G194500, Aqcoe5G195000, Aqcoe5G195700, Aqcoe5G196200, Aqcoe5G196600, Aqcoe5G196700, Aqcoe5G196800, Aqcoe5G196900, Aqcoe5G197000, Aqcoe5G197300, Aqcoe5G197900, Aqcoe5G198000, Aqcoe5G198300, Aqcoe5G198900,
Aqcoe5G199100, Aqcoe5G199700, Aqcoe5G199800, Aqcoe5G199900, Aqcoe5G200100, Aqcoe5G200200, Aqcoe5G200800, Aqcoe5G200900, Aqcoe5G201100, Aqcoe5G201500, Aqcoe5G202000, Aqcoe5G202200, Aqcoe5G202400, Aqcoe5G202600, Aqcoe5G203400, Aqcoe5G203600, Aqcoe5G204700, Aqcoe5G205400, Aqcoe5G206300, Aqcoe5G206700, Aqcoe5G206800, Aqcoe5G207300, Aqcoe5G208700, Aqcoe5G208800, Aqcoe5G209000,
Aqcoe5G209100, Aqcoe5G209300, Aqcoe5G210200, Aqcoe5G210500, Aqcoe5G210600, Aqcoe5G210700, Aqcoe5G210800, Aqcoe5G210900, Aqcoe5G211700, Aqcoe5G212200, Aqcoe5G212400, Aqcoe5G212500, Aqcoe5G212600, Aqcoe5G213100, Aqcoe5G213200, Aqcoe5G213300, Aqcoe5G213400, Aqcoe5G213500, Aqcoe5G213700, Aqcoe5G213900, Aqcoe5G214100, Aqcoe5G214300, Aqcoe5G214900, Aqcoe5G215000, Aqcoe5G215600,
Aqcoe5G215800, Aqcoe5G216000, Aqcoe5G216100, Aqcoe5G216300, Aqcoe5G216400, Aqcoe5G216500, Aqcoe5G216800, Aqcoe5G216900, Aqcoe5G217200, Aqcoe5G217700, Aqcoe5G217800, Aqcoe5G218000, Aqcoe5G218100, Aqcoe5G218200, Aqcoe5G218900, Aqcoe5G220200, Aqcoe5G220500, Aqcoe5G221400, Aqcoe5G221900, Aqcoe5G222100, Aqcoe5G222600, Aqcoe5G223100, Aqcoe5G223400, Aqcoe5G224200, Aqcoe5G224300,
Aqcoe5G224700, Aqcoe5G225200, Aqcoe5G225400, Aqcoe5G225700, Aqcoe5G225900, Aqcoe5G226600, Aqcoe5G227000, Aqcoe5G227100, Aqcoe5G227200, Aqcoe5G227700, Aqcoe5G227800, Aqcoe5G229300, Aqcoe5G229600, Aqcoe5G230800, Aqcoe5G230900, Aqcoe5G231700, Aqcoe5G232100, Aqcoe5G232800, Aqcoe5G232900, Aqcoe5G234400, Aqcoe5G234800, Aqcoe5G234900, Aqcoe5G235500, Aqcoe5G235700, Aqcoe5G236500,
Aqcoe5G237200, Aqcoe5G237500, Aqcoe5G237900, Aqcoe5G238200, Aqcoe5G238600, Aqcoe5G238900, Aqcoe5G239600, Aqcoe5G240500, Aqcoe5G241100, Aqcoe5G241900, Aqcoe5G242600, Aqcoe5G242700, Aqcoe5G242800, Aqcoe5G243000, Aqcoe5G243100, Aqcoe5G243300, Aqcoe5G243400, Aqcoe5G243900, Aqcoe5G244000, Aqcoe5G244700, Aqcoe5G245000, Aqcoe5G245700, Aqcoe5G245800, Aqcoe5G247000, Aqcoe5G247100,
Aqcoe5G247400, Aqcoe5G247500, Aqcoe5G247600, Aqcoe5G247900, Aqcoe5G248400, Aqcoe5G248700, Aqcoe5G249400, Aqcoe5G249700, Aqcoe5G251300, Aqcoe5G251500, Aqcoe5G251600, Aqcoe5G252600, Aqcoe5G253000, Aqcoe5G253200, Aqcoe5G253300, Aqcoe5G253700, Aqcoe5G253900, Aqcoe5G254700, Aqcoe5G255100, Aqcoe5G255200, Aqcoe5G255400, Aqcoe5G255800, Aqcoe5G256200, Aqcoe5G256400, Aqcoe5G256700,
Aqcoe5G257100, Aqcoe5G257400, Aqcoe5G257500, Aqcoe5G257700, Aqcoe5G257900, Aqcoe5G259000, Aqcoe5G259100, Aqcoe5G259500, Aqcoe5G259700, Aqcoe5G260000, Aqcoe5G260400, Aqcoe5G261200, Aqcoe5G261300, Aqcoe5G261700, Aqcoe5G262400, Aqcoe5G263000, Aqcoe5G263500, Aqcoe5G264000, Aqcoe5G264200, Aqcoe5G264900, Aqcoe5G265000, Aqcoe5G265500, Aqcoe5G265900, Aqcoe5G266000, Aqcoe5G266400,
Aqcoe5G267600, Aqcoe5G268400, Aqcoe5G268700, Aqcoe5G269100, Aqcoe5G269300, Aqcoe5G269400, Aqcoe5G269600, Aqcoe5G269700, Aqcoe5G269800, Aqcoe5G270300, Aqcoe5G270600, Aqcoe5G272300, Aqcoe5G273000, Aqcoe5G273100, Aqcoe5G273200, Aqcoe5G273600, Aqcoe5G273800, Aqcoe5G274300, Aqcoe5G274800, Aqcoe5G274900, Aqcoe5G276000, Aqcoe5G276200, Aqcoe5G277100, Aqcoe5G277400, Aqcoe5G277500,
Aqcoe5G277700, Aqcoe5G277900, Aqcoe5G278500, Aqcoe5G278700, Aqcoe5G278800, Aqcoe5G278900, Aqcoe5G279000, Aqcoe5G279600, Aqcoe5G279900, Aqcoe5G280000, Aqcoe5G280900, Aqcoe5G281000, Aqcoe5G281300, Aqcoe5G281400, Aqcoe5G281600, Aqcoe5G282100, Aqcoe5G282300, Aqcoe5G282400, Aqcoe5G282600, Aqcoe5G282900, Aqcoe5G283900, Aqcoe5G284000, Aqcoe5G284100, Aqcoe5G285000, Aqcoe5G286000,
Aqcoe5G286100, Aqcoe5G286700, Aqcoe5G287300, Aqcoe5G287600, Aqcoe5G288500, Aqcoe5G289100, Aqcoe5G289500, Aqcoe5G289700, Aqcoe5G290500, Aqcoe5G291900, Aqcoe5G292000, Aqcoe5G292200, Aqcoe5G292800, Aqcoe5G294300, Aqcoe5G295100, Aqcoe5G296000, Aqcoe5G296200, Aqcoe5G296300, Aqcoe5G296400, Aqcoe5G296500, Aqcoe5G297000, Aqcoe5G297100, Aqcoe5G297400, Aqcoe5G297700, Aqcoe5G297800,
Aqcoe5G297900, Aqcoe5G298200, Aqcoe5G298900, Aqcoe5G299000, Aqcoe5G299900, Aqcoe5G301300, Aqcoe5G301400, Aqcoe5G301900, Aqcoe5G302200, Aqcoe5G302600, Aqcoe5G302700, Aqcoe5G302800, Aqcoe5G302900, Aqcoe5G303000, Aqcoe5G303700, Aqcoe5G303900, Aqcoe5G304000, Aqcoe5G304300, Aqcoe5G304500, Aqcoe5G304600, Aqcoe5G305100, Aqcoe5G305200, Aqcoe5G305800, Aqcoe5G306100, Aqcoe5G306200,
Aqcoe5G306600, Aqcoe5G308100, Aqcoe5G308400, Aqcoe5G308600, Aqcoe5G309400, Aqcoe5G310100, Aqcoe5G310300, Aqcoe5G310500, Aqcoe5G310800, Aqcoe5G310900, Aqcoe5G311100, Aqcoe5G311300, Aqcoe5G311600, Aqcoe5G311700, Aqcoe5G311800, Aqcoe5G312000, Aqcoe5G312800, Aqcoe5G312900, Aqcoe5G313200, Aqcoe5G313300, Aqcoe5G313500, Aqcoe5G314200, Aqcoe5G315100, Aqcoe5G315600, Aqcoe5G315700,
Aqcoe5G315800, Aqcoe5G316400, Aqcoe5G316800, Aqcoe5G317900, Aqcoe5G318300, Aqcoe5G318500, Aqcoe5G318600, Aqcoe5G319300, Aqcoe5G319900, Aqcoe5G320500, Aqcoe5G320700, Aqcoe5G320900, Aqcoe5G321000, Aqcoe5G321800, Aqcoe5G321900, Aqcoe5G322200, Aqcoe5G323100, Aqcoe5G323300, Aqcoe5G323800, Aqcoe5G324000, Aqcoe5G324100, Aqcoe5G324300, Aqcoe5G324400, Aqcoe5G324500, Aqcoe5G324600,
Aqcoe5G324800, Aqcoe5G324900, Aqcoe5G325300, Aqcoe5G325600, Aqcoe5G326100, Aqcoe5G326800, Aqcoe5G326900, Aqcoe5G327300, Aqcoe5G327900, Aqcoe5G328500, Aqcoe5G328700, Aqcoe5G329000, Aqcoe5G329200, Aqcoe5G330100, Aqcoe5G331300, Aqcoe5G331400, Aqcoe5G331500, Aqcoe5G331800, Aqcoe5G332100, Aqcoe5G332300, Aqcoe5G333400, Aqcoe5G333900, Aqcoe5G334700, Aqcoe5G336100, Aqcoe5G337300,
Aqcoe5G337600, Aqcoe5G338300, Aqcoe5G338400, Aqcoe5G338700, Aqcoe5G338800, Aqcoe5G338900, Aqcoe5G339100, Aqcoe5G339300, Aqcoe5G339800, Aqcoe5G340000, Aqcoe5G340200, Aqcoe5G340300, Aqcoe5G340500, Aqcoe5G340700, Aqcoe5G341400, Aqcoe5G341800, Aqcoe5G341900, Aqcoe5G342100, Aqcoe5G342300, Aqcoe5G342700, Aqcoe5G342900, Aqcoe5G343300, Aqcoe5G343400, Aqcoe5G344400, Aqcoe5G345400,
Aqcoe5G345700, Aqcoe5G346500, Aqcoe5G346900, Aqcoe5G347100, Aqcoe5G347900, Aqcoe5G348600, Aqcoe5G350100, Aqcoe5G350300, Aqcoe5G350600, Aqcoe5G350800, Aqcoe5G350900, Aqcoe5G351200, Aqcoe5G351400, Aqcoe5G351500, Aqcoe5G351900, Aqcoe5G352100, Aqcoe5G352300, Aqcoe5G352900, Aqcoe5G353400, Aqcoe5G353700, Aqcoe5G354200, Aqcoe5G354700, Aqcoe5G355100, Aqcoe5G355400, Aqcoe5G357000,
Aqcoe5G357200, Aqcoe5G357500, Aqcoe5G357700, Aqcoe5G357800, Aqcoe5G357900, Aqcoe5G358000, Aqcoe5G359100, Aqcoe5G359500, Aqcoe5G360300, Aqcoe5G361000, Aqcoe5G361100, Aqcoe5G361800, Aqcoe5G362000, Aqcoe5G362500, Aqcoe5G362800, Aqcoe5G363700, Aqcoe5G364700, Aqcoe5G364800, Aqcoe5G365000, Aqcoe5G365300, Aqcoe5G366200, Aqcoe5G366300, Aqcoe5G366400, Aqcoe5G366900, Aqcoe5G367300,
Aqcoe5G367400, Aqcoe5G367500, Aqcoe5G367600, Aqcoe5G368000, Aqcoe5G368200, Aqcoe5G368600, Aqcoe5G369800, Aqcoe5G369900, Aqcoe5G370000, Aqcoe5G370300, Aqcoe5G370600, Aqcoe5G370800, Aqcoe5G370900, Aqcoe5G371600, Aqcoe5G372000, Aqcoe5G372100, Aqcoe5G372200, Aqcoe5G372400, Aqcoe5G372500, Aqcoe5G372700, Aqcoe5G372800, Aqcoe5G373000, Aqcoe5G373200, Aqcoe5G373600, Aqcoe5G373900,
Aqcoe5G374500, Aqcoe5G374800, Aqcoe5G374900, Aqcoe5G375300, Aqcoe5G375500, Aqcoe5G375600, Aqcoe5G376600, Aqcoe5G376700, Aqcoe5G377200, Aqcoe5G377400, Aqcoe5G378200, Aqcoe5G378300, Aqcoe5G378500, Aqcoe5G379600, Aqcoe5G379800, Aqcoe5G379900, Aqcoe5G380200, Aqcoe5G380500, Aqcoe5G380600, Aqcoe5G381200, Aqcoe5G381500, Aqcoe5G381600, Aqcoe5G382000, Aqcoe5G382300, Aqcoe5G382400,
Aqcoe5G382700, Aqcoe5G382900, Aqcoe5G383000, Aqcoe5G383100, Aqcoe5G383300, Aqcoe5G384900, Aqcoe5G385000, Aqcoe5G385100, Aqcoe5G385200, Aqcoe5G385500, Aqcoe5G386700, Aqcoe5G387200, Aqcoe5G387700, Aqcoe5G389300, Aqcoe5G389400, Aqcoe5G389700, Aqcoe5G389800, Aqcoe5G390400, Aqcoe5G391200, Aqcoe5G391400, Aqcoe5G391900, Aqcoe5G392100, Aqcoe5G392300, Aqcoe5G392400, Aqcoe5G392800,
Aqcoe5G394300, Aqcoe5G394500, Aqcoe5G394800, Aqcoe5G395000, Aqcoe5G395300, Aqcoe5G395900, Aqcoe5G396100, Aqcoe5G396300, Aqcoe5G396800, Aqcoe5G396900, Aqcoe5G397000, Aqcoe5G397300, Aqcoe5G397500, Aqcoe5G397700, Aqcoe5G398000, Aqcoe5G398400, Aqcoe5G398500, Aqcoe5G398800, Aqcoe5G399000, Aqcoe5G399300, Aqcoe5G399900, Aqcoe5G400000, Aqcoe5G400300, Aqcoe5G400800, Aqcoe5G400900,
Aqcoe5G401300, Aqcoe5G401400, Aqcoe5G401700, Aqcoe5G401800, Aqcoe5G401900, Aqcoe5G402100, Aqcoe5G402900, Aqcoe5G403600, Aqcoe5G403700, Aqcoe5G404200, Aqcoe5G404900, Aqcoe5G405300, Aqcoe5G405400, Aqcoe5G406000, Aqcoe5G406400, Aqcoe5G406600, Aqcoe5G407100, Aqcoe5G407200, Aqcoe5G407300, Aqcoe5G407700, Aqcoe5G408600, Aqcoe5G409200, Aqcoe5G410400, Aqcoe5G410800, Aqcoe5G410900,
Aqcoe5G411000, Aqcoe5G411600, Aqcoe5G411900, Aqcoe5G412000, Aqcoe5G412300, Aqcoe5G412500, Aqcoe5G412800, Aqcoe5G413700, Aqcoe5G413900, Aqcoe5G414200, Aqcoe5G414500, Aqcoe5G414800, Aqcoe5G415500, Aqcoe5G415600, Aqcoe5G416200, Aqcoe5G417000, Aqcoe5G417600, Aqcoe5G417700, Aqcoe5G417900, Aqcoe5G418000, Aqcoe5G418300, Aqcoe5G418500, Aqcoe5G419300, Aqcoe5G419700, Aqcoe5G419800,
Aqcoe5G420300, Aqcoe5G420800, Aqcoe5G420900, Aqcoe5G422500, Aqcoe5G422600, Aqcoe5G422800, Aqcoe5G423200, Aqcoe5G423700, Aqcoe5G423900, Aqcoe5G424300, Aqcoe5G425500, Aqcoe5G425700, Aqcoe5G427200, Aqcoe5G428300, Aqcoe5G428400, Aqcoe5G428700, Aqcoe5G428900, Aqcoe5G429400, Aqcoe5G430000, Aqcoe5G432100, Aqcoe5G433800, Aqcoe5G434000, Aqcoe5G434100, Aqcoe5G434400, Aqcoe5G435600,
Aqcoe5G436100, Aqcoe5G436300, Aqcoe5G436400, Aqcoe5G436800, Aqcoe5G436900, Aqcoe5G437300, Aqcoe5G437800, Aqcoe5G437900, Aqcoe5G438000, Aqcoe5G438200, Aqcoe5G438400, Aqcoe5G439100, Aqcoe5G439200, Aqcoe5G439300, Aqcoe5G439600, Aqcoe5G440300, Aqcoe5G440400, Aqcoe5G440500, Aqcoe5G440700, Aqcoe5G441300, Aqcoe5G441400, Aqcoe5G442400, Aqcoe5G443200, Aqcoe5G443300, Aqcoe5G443600,
Aqcoe5G444500, Aqcoe5G444700, Aqcoe5G444900, Aqcoe5G445100, Aqcoe5G445700, Aqcoe5G446600, Aqcoe5G446700, Aqcoe5G447400, Aqcoe5G447500, Aqcoe5G447900, Aqcoe5G448100, Aqcoe5G448400, Aqcoe5G448500, Aqcoe5G449100, Aqcoe5G449500, Aqcoe5G449600, Aqcoe5G450800, Aqcoe5G450900, Aqcoe5G451600, Aqcoe5G452000, Aqcoe5G453000, Aqcoe5G453300, Aqcoe5G453400, Aqcoe5G453800, Aqcoe5G454700,
Aqcoe5G455000, Aqcoe5G455600, Aqcoe5G455700, Aqcoe5G455900, Aqcoe5G456000, Aqcoe5G456100, Aqcoe5G456400, Aqcoe5G456700, Aqcoe5G456800, Aqcoe5G457000, Aqcoe5G457200, Aqcoe5G457900, Aqcoe5G458100, Aqcoe5G458300, Aqcoe5G458700, Aqcoe5G459200, Aqcoe5G459900, Aqcoe5G460100, Aqcoe5G460600, Aqcoe5G461000, Aqcoe5G461200, Aqcoe5G461300, Aqcoe5G461700, Aqcoe5G462100, Aqcoe5G462700,
Aqcoe5G463300, Aqcoe5G463400, Aqcoe5G463500, Aqcoe5G463600, Aqcoe5G463800, Aqcoe5G464000, Aqcoe5G464100, Aqcoe5G464200, Aqcoe5G464400, Aqcoe5G464500, Aqcoe5G464600, Aqcoe5G464900, Aqcoe5G465500, Aqcoe5G465700, Aqcoe5G466100, Aqcoe5G466600, Aqcoe5G467200, Aqcoe5G467700, Aqcoe5G467800, Aqcoe5G467900, Aqcoe5G468000, Aqcoe5G468200, Aqcoe5G468300, Aqcoe5G468400, Aqcoe5G468600,
Aqcoe5G470600, Aqcoe5G470800, Aqcoe5G470900, Aqcoe5G471000, Aqcoe5G472000, Aqcoe5G472100, Aqcoe5G472300, Aqcoe5G472400, Aqcoe5G472700, Aqcoe5G472800, Aqcoe5G473100, Aqcoe5G473400, Aqcoe5G473800, Aqcoe5G474000, Aqcoe5G474800, Aqcoe5G474900, Aqcoe5G475100, Aqcoe5G475600, Aqcoe5G476100, Aqcoe5G476400, Aqcoe5G476700, Aqcoe5G476800, Aqcoe5G477000, Aqcoe5G477300, Aqcoe5G477700,
Aqcoe5G478200, Aqcoe6G000300, Aqcoe6G000500, Aqcoe6G000600, Aqcoe6G001000, Aqcoe6G001200, Aqcoe6G001300, Aqcoe6G001400, Aqcoe6G001600, Aqcoe6G001700, Aqcoe6G002000, Aqcoe6G002200, Aqcoe6G002300, Aqcoe6G002400, Aqcoe6G002500, Aqcoe6G002600, Aqcoe6G002800, Aqcoe6G003500, Aqcoe6G003600, Aqcoe6G003800, Aqcoe6G004300, Aqcoe6G004500, Aqcoe6G005300, Aqcoe6G005500, Aqcoe6G005900,
Aqcoe6G006000, Aqcoe6G006500, Aqcoe6G007100, Aqcoe6G007200, Aqcoe6G007300, Aqcoe6G007500, Aqcoe6G007600, Aqcoe6G007700, Aqcoe6G007900, Aqcoe6G008000, Aqcoe6G008200, Aqcoe6G008300, Aqcoe6G008400, Aqcoe6G008500, Aqcoe6G008800, Aqcoe6G009400, Aqcoe6G009500, Aqcoe6G010000, Aqcoe6G010100, Aqcoe6G011600, Aqcoe6G011700, Aqcoe6G012400, Aqcoe6G012600, Aqcoe6G012700, Aqcoe6G012900,
Aqcoe6G013000, Aqcoe6G013300, Aqcoe6G013700, Aqcoe6G013900, Aqcoe6G014100, Aqcoe6G014400, Aqcoe6G014600, Aqcoe6G014700, Aqcoe6G014800, Aqcoe6G015100, Aqcoe6G015300, Aqcoe6G015400, Aqcoe6G015600, Aqcoe6G015700, Aqcoe6G015800, Aqcoe6G015900, Aqcoe6G016000, Aqcoe6G016300, Aqcoe6G016400, Aqcoe6G016500, Aqcoe6G016600, Aqcoe6G016700, Aqcoe6G017900, Aqcoe6G018500, Aqcoe6G018600,
Aqcoe6G018700, Aqcoe6G018900, Aqcoe6G019000, Aqcoe6G019300, Aqcoe6G019400, Aqcoe6G019500, Aqcoe6G019600, Aqcoe6G019700, Aqcoe6G021100, Aqcoe6G021200, Aqcoe6G021300, Aqcoe6G021400, Aqcoe6G021600, Aqcoe6G021700, Aqcoe6G021900, Aqcoe6G022400, Aqcoe6G022600, Aqcoe6G022800, Aqcoe6G023000, Aqcoe6G023300, Aqcoe6G023400, Aqcoe6G023800, Aqcoe6G024400, Aqcoe6G024600, Aqcoe6G024700,
Aqcoe6G025200, Aqcoe6G025600, Aqcoe6G025700, Aqcoe6G025800, Aqcoe6G025900, Aqcoe6G026000, Aqcoe6G026100, Aqcoe6G027300, Aqcoe6G027400, Aqcoe6G027600, Aqcoe6G027800, Aqcoe6G028000, Aqcoe6G028200, Aqcoe6G028300, Aqcoe6G028600, Aqcoe6G028700, Aqcoe6G029400, Aqcoe6G029500, Aqcoe6G029700, Aqcoe6G030100, Aqcoe6G030800, Aqcoe6G030900, Aqcoe6G031800, Aqcoe6G031900, Aqcoe6G032300,
Aqcoe6G032400, Aqcoe6G032600, Aqcoe6G033600, Aqcoe6G033700, Aqcoe6G033900, Aqcoe6G034300, Aqcoe6G034600, Aqcoe6G034800, Aqcoe6G035100, Aqcoe6G035300, Aqcoe6G036200, Aqcoe6G036300, Aqcoe6G036500, Aqcoe6G036800, Aqcoe6G036900, Aqcoe6G037400, Aqcoe6G037600, Aqcoe6G038400, Aqcoe6G040300, Aqcoe6G040500, Aqcoe6G040600, Aqcoe6G041200, Aqcoe6G041300, Aqcoe6G041400, Aqcoe6G041800
